# Predicted complex CAPNS2-KLK7-MYCBPAP-PLBD1
Organism: Homo sapiens
Complex Portal accession: CPX-21638

Components:
KLK7 (Kallikrein-7, UniProt P49862)
PLBD1 (Lysosomal leucine aminopeptidase, UniProt Q6P4A8)
MYCBPAP (MYCBP-associated protein, UniProt Q8TBZ2)
CAPNS2 (Calpain small subunit 2, UniProt Q96L46)

hu.MAP: huMAP3_07460.1
Evidence: machine learning method evidence used in automatic assertion (ECO:0008004)